Ectoine biosynthesis in Actinotalea bogoriensis 69B4 = DSM 16987

Class: Amine and polyamine biosynthesis. Proteins placed by automatic annotation (unreviewed entries).

Sub-pathway: L-ectoine from L-aspartate 4-semialdehyde
Step 1 of 3: diaminobutyrate--2-oxoglutarate transaminase (EC 2.6.1.76). Genes: N869_15450 (A0A0A0C1L2)
  L-2,4-diaminobutanoate + 2-oxoglutarate = L-aspartate 4-semialdehyde + L-glutamate [RHEA:11160]
Step 2 of 3: diaminobutyrate acetyltransferase (EC 2.3.1.178). Genes: ectA (N869_15445, A0A0A0BXZ3)
  L-2,4-diaminobutanoate + acetyl-CoA = (2S)-4-acetamido-2-aminobutanoate + CoA + H(+) [RHEA:16901]
Step 3 of 3: ectoine synthase (EC 4.2.1.108). Genes: ectC (N869_15455, A0A0A0BZ89)
  (2S)-4-acetamido-2-aminobutanoate = L-ectoine + H2O [RHEA:17281]
